Fe-Mo cofactor biosynthesis in Dolichospermum compactum NIES-806

Class: Cofactor biosynthesis. Proteins placed by automatic annotation (unreviewed entries).

Other members. Genes: NIES806_12180 (A0A1Z4V0J1), NIES806_12170 (A0A1Z4V0J7), NIES806_12820 (A0A1Z4V0P0)
